# Syt12
Organism: Mus musculus (translated from human by orthology)
Evidence: text mining, prediction, high-throughput screens or automatic expansion of pathway diagrams; not curated as such by hand
Identifier: Q920N7
Protein name: Synaptotagmin-12

Text-mined or predicted regulation:
1. Transcription factors without a cited paper, each regulates transcription of Syt12: Ctcf, Ets1, Fos, Foxa1, Gata3, Hnf4a, Runx1, Stat1 [PAZAR, DoRothEA confidence D]; Egr1 [JASPAR, PAZAR, DoRothEA confidence C]; Elf5, Mbd3, Mnt, Nr5a2, Srebf2 [ReMap, DoRothEA confidence D]; Esrra [HOCOMOCO, ReMap, DoRothEA confidence C]; Tfap2c [HOCOMOCO, PAZAR, DoRothEA confidence C]